Organism: Oryza sativa ssp. japonica
Source: MapMan bin assignment (PLAZA 5.0)

Genes assigned to this bin (1):
- LOC9267432 (uncharacterized LOC9267432)

MapMan bin: Phytohormone action > jasmonic acid > biosynthesis > oxophytodienoate export protein (JASSY)
Identifier: 11.7.1.5
Parent bin: Phytohormone action > jasmonic acid > biosynthesis
